A KEGG organism pathway
Organism: Streptococcus suis D12 (serotype 9) (Prokaryotes > Bacteria > Bacilli > Streptococcus)
Derived from the reference map by orthology, which does not show that the pathway is active here.

Reaction sequence 1
1) Pyruvate + Thiamin diphosphate => 2-(alpha-Hydroxyethyl)thiamine diphosphate. Pyruvate + Thiamin diphosphate <=> 2-(alpha-Hydroxyethyl)thiamine diphosphate + CO2 (R00014, EC 1.2.4.1). Catalysed by pyruvate dehydrogenase E1 component subunit alpha: pdhA (SSUD12_1815); pyruvate dehydrogenase E1 component subunit beta: SSUD12_1814.
2) 2-(alpha-Hydroxyethyl)thiamine diphosphate + Enzyme N6-(lipoyl)lysine <=> [Dihydrolipoyllysine-residue acetyltransferase] S-acetyldihydrolipoyllysine + Thiamin diphosphate (R03270, EC 1.2.4.1). Catalysed by pyruvate dehydrogenase E1 component subunit alpha: pdhA; pyruvate dehydrogenase E1 component subunit beta: SSUD12_1814.
3) [Dihydrolipoyllysine-residue acetyltransferase] S-acetyldihydrolipoyllysine <=> Acetyl-CoA + Enzyme N6-(dihydrolipoyl)lysine. Acetyl-CoA + Enzyme N6-(dihydrolipoyl)lysine <=> CoA + [Dihydrolipoyllysine-residue acetyltransferase] S-acetyldihydrolipoyllysine (R02569, EC 2.3.1.12). Catalysed by pyruvate dehydrogenase E2 component (dihydrolipoyllysine-residue acetyltransferase): SSUD12_1813.
Alternative to steps 1-3: Pyruvate => Acetyl-CoA. Pyruvate + CoA + NAD+ <=> Acetyl-CoA + CO2 + NADH + H+ (R00209, EC 1.2.1.104). Catalysed by pyruvate dehydrogenase E1 component subunit alpha: pdhA; pyruvate dehydrogenase E1 component subunit beta: SSUD12_1814; dihydrolipoyl dehydrogenase: SSUD12_1812; pyruvate dehydrogenase E2 component (dihydrolipoyllysine-residue acetyltransferase): SSUD12_1813.
4) Enzyme N6-(dihydrolipoyl)lysine <=> Enzyme N6-(lipoyl)lysine. Enzyme N6-(dihydrolipoyl)lysine + NAD+ <=> Enzyme N6-(lipoyl)lysine + NADH + H+ (R07618, EC 1.8.1.4). Catalysed by dihydrolipoyl dehydrogenase: SSUD12_1812.

Reaction sequence 2
1) Acetyl-CoA <=> Acetyl phosphate. Acetyl-CoA + Orthophosphate <=> CoA + Acetyl phosphate (R00230, EC 2.3.1.8). Catalysed by phosphate acetyltransferase: eutD (SSUD12_0850).
2) Acetyl phosphate <=> Acetate. ATP + Acetate <=> ADP + Acetyl phosphate (R00315, EC 2.7.2.1). Catalysed by acetate kinase: ackA (SSUD12_0131).

Further reactions
Phosphoenolpyruvate => Oxaloacetate. Orthophosphate + Oxaloacetate <=> H2O + Phosphoenolpyruvate + CO2 (R00345, EC 4.1.1.31). Catalysed by phosphoenolpyruvate carboxylase: SSUD12_0519.
Phosphoenolpyruvate => Pyruvate. ATP + Pyruvate <=> ADP + Phosphoenolpyruvate (R00200, EC 2.7.1.40). Catalysed by pyruvate kinase: SSUD12_1393.
Acetyl phosphate => Acetate. Acetyl phosphate + H2O <=> Acetate + Orthophosphate (R00317, EC 3.6.1.7). Catalysed by acylphosphatase: SSUD12_1690.
Acetyl-CoA + Formate <=> Pyruvate. Acetyl-CoA + Formate <=> CoA + Pyruvate (R00212, EC 2.3.1.54). Catalysed by formate C-acetyltransferase: pfl (SSUD12_0188).
Acetyl-CoA => Acetoacetyl-CoA. 2 Acetyl-CoA <=> CoA + Acetoacetyl-CoA (R00238, EC 2.3.1.9). Catalysed by acetyl-CoA C-acetyltransferase: SSUD12_1595.
Acetyl-CoA => Malonyl-CoA. ATP + Acetyl-CoA + HCO3- <=> ADP + Orthophosphate + Malonyl-CoA (R00742, EC 6.4.1.2). Catalysed by acetyl-CoA carboxylase, biotin carboxylase subunit: accC (SSUD12_1762); acetyl-CoA carboxylase carboxyl transferase subunit alpha: SSUD12_1760; acetyl-CoA carboxylase carboxyl transferase subunit beta: accD (SSUD12_1761); acetyl-CoA carboxylase biotin carboxyl carrier protein: fabE (SSUD12_1764).
Acetyl-CoA => alpha-Isopropylmalate. alpha-Isopropylmalate + CoA <=> Acetyl-CoA + 3-Methyl-2-oxobutanoic acid + H2O (R01213, EC 2.3.3.13). Catalysed by 2-isopropylmalate synthase: SSUD12_1915.
Phosphoenolpyruvate => Pyruvate. Nucleoside triphosphate + Pyruvate <=> NDP + Phosphoenolpyruvate (R02320, EC 2.7.1.40). Catalysed by pyruvate kinase: SSUD12_1393.
(S)-Lactate <=> Pyruvate. (S)-Lactate + NAD+ <=> Pyruvate + NADH + H+ (R00703, EC 1.1.1.27). Catalysed by L-lactate dehydrogenase: ldh (SSUD12_0836).
Acetaldehyde <=> Acetyl-CoA. Acetaldehyde + CoA + NAD+ <=> Acetyl-CoA + NADH + H+ (R00228, EC 1.2.1.10). Catalysed by acetaldehyde dehydrogenase / alcohol dehydrogenase: SSUD12_0257.
Ethanol <=> Acetaldehyde. Ethanol + NAD+ <=> Acetaldehyde + NADH + H+ (R00754, EC 1.1.1.1). Catalysed by acetaldehyde dehydrogenase / alcohol dehydrogenase: SSUD12_0257; alcohol dehydrogenase, propanol-preferring: adhA (SSUD12_0256).
(R)-S-Lactoylglutathione => (R)-Lactate. (R)-S-Lactoylglutathione + H2O <=> Glutathione + (R)-Lactate (R01736, EC 3.1.2.6). Catalysed by hydroxyacylglutathione hydrolase: SSUD12_1381.
(R)-S-Lactoylglutathione <=> Methylglyoxal. (R)-S-Lactoylglutathione <=> Glutathione + Methylglyoxal (R02530, EC 4.4.1.5). Catalysed by lactoylglutathione lyase: SSUD12_0611, SSUD12_1593.

Compounds on the reference map, across all species
Pyruvate; Acetyl-CoA; Acetate; Oxaloacetate; Succinate; Formate; Thiamin diphosphate; Phosphoenolpyruvate; Malonyl-CoA; Acetaldehyde; Fumarate; (S)-Malate; (S)-Lactate; Acetyl phosphate; (R)-Lactate; Acetoacetyl-CoA; (S)-Lactaldehyde; Ethanol; Methylglyoxal; (R)-Lactaldehyde; (R)-2-Hydroxybutane-1,2,4-tricarboxylate; (R)-2-Ethylmalate; alpha-Isopropylmalate; Acetylenedicarboxylate; (R)-S-Lactoylglutathione; 2-Hydroxyethylenedicarboxylate; 2-(alpha-Hydroxyethyl)thiamine diphosphate; Acetyl adenylate; 2-Propylmalate; Enzyme N6-(lipoyl)lysine; Enzyme N6-(dihydrolipoyl)lysine; [Dihydrolipoyllysine-residue acetyltransferase] S-acetyldihydrolipoyllysine

Name of this pathway: Pyruvate metabolism - Streptococcus suis D12 (serotype 9)
KEGG pathway ssk00620
Class: Metabolism > Carbohydrate metabolism

Modules complete in this genome
Phosphate acetyltransferase-acetate kinase pathway, acetyl-CoA => acetate (M00579)
Pyruvate oxidation, pyruvate => acetyl-CoA (M00307)

Related pathways
Glycolysis / Gluconeogenesis; Citrate cycle (TCA cycle); Fatty acid biosynthesis; Alanine, aspartate and glutamate metabolism; Glycine, serine and threonine metabolism; Valine, leucine and isoleucine biosynthesis; Lysine biosynthesis; Glyoxylate and dicarboxylate metabolism; Propanoate metabolism; Butanoate metabolism; Nicotinate and nicotinamide metabolism
